SapurV1A.1244s0010 targets
Salix purpurea, PlantRegMap

Method: promoter scan with the factor's binding motif, no further support

Genes with the motif in their promoter (1054):
SapurV1A.0414s0020, SapurV1A.0113s0030, SapurV1A.1944s0070, SapurV1A.0186s0220, SapurV1A.6771s0010, SapurV1A.0477s0130, SapurV1A.0072s0070, SapurV1A.0638s0030, SapurV1A.3813s0010, SapurV1A.0040s0110, SapurV1A.0016s0500, SapurV1A.1651s0030, SapurV1A.0004s1160, SapurV1A.2420s0010, SapurV1A.0376s0090, SapurV1A.0060s0670, SapurV1A.0352s0110, SapurV1A.0064s0370, SapurV1A.3005s0010, SapurV1A.0038s0280, SapurV1A.0053s0100, SapurV1A.0553s0120, SapurV1A.7879s0010, SapurV1A.0160s0030, SapurV1A.8765s0010,
SapurV1A.0880s0060, SapurV1A.0062s0310, SapurV1A.1982s0020, SapurV1A.0730s0150, SapurV1A.6247s0010, SapurV1A.0019s0940, SapurV1A.1136s0010, SapurV1A.1521s0010, SapurV1A.0072s0240, SapurV1A.0354s0050, SapurV1A.0573s0250, SapurV1A.1141s0040, SapurV1A.7175s0010, SapurV1A.0629s0120, SapurV1A.4701s0010, SapurV1A.0140s0010, SapurV1A.3962s0010, SapurV1A.0048s0220, SapurV1A.2325s0020, SapurV1A.1483s0050, SapurV1A.1066s0040, SapurV1A.0057s0430, SapurV1A.0139s0380, SapurV1A.0063s0500, SapurV1A.0006s0410,
SapurV1A.0068s0770, SapurV1A.0078s0410, SapurV1A.0823s0200, SapurV1A.0697s0060, SapurV1A.0289s0330, SapurV1A.0509s0080, SapurV1A.2050s0020, SapurV1A.0596s0160, SapurV1A.0130s0400, SapurV1A.1171s0100, SapurV1A.0618s0040, SapurV1A.3719s0030, SapurV1A.0775s0050, SapurV1A.0098s0500, SapurV1A.0596s0220, SapurV1A.0134s0430, SapurV1A.0246s0170, SapurV1A.1290s0030, SapurV1A.1327s0070, SapurV1A.1464s0060, SapurV1A.0293s0050, SapurV1A.3468s0020, SapurV1A.0817s0070, SapurV1A.0149s0570, SapurV1A.3067s0010,
SapurV1A.0082s0490, SapurV1A.0775s0030, SapurV1A.0903s0060, SapurV1A.0009s0440, SapurV1A.0975s0030, SapurV1A.0034s0060, SapurV1A.1190s0030, SapurV1A.0069s0180, SapurV1A.0952s0080, SapurV1A.4643s0010, SapurV1A.0500s0300, SapurV1A.0132s0050, SapurV1A.3180s0010, SapurV1A.0407s0210, SapurV1A.0131s0230, SapurV1A.0044s0280, SapurV1A.0659s0130, SapurV1A.0055s0120, SapurV1A.0151s0140, SapurV1A.0190s0120, SapurV1A.0117s0270, SapurV1A.0151s0270, SapurV1A.5233s0010, SapurV1A.0137s0120, SapurV1A.0233s0100,
SapurV1A.0539s0220, SapurV1A.0362s0020, SapurV1A.0044s0250, SapurV1A.0039s0570, SapurV1A.0756s0050, SapurV1A.0165s0120, SapurV1A.1152s0030, SapurV1A.6501s0020, SapurV1A.1196s0060, SapurV1A.0227s0010, SapurV1A.0047s0060, SapurV1A.0018s0110, SapurV1A.0690s0200, SapurV1A.0937s0030, SapurV1A.0769s0190, SapurV1A.0050s0580, SapurV1A.0221s0160, SapurV1A.1284s0050, SapurV1A.0403s0070, SapurV1A.0363s0080, SapurV1A.0486s0120, SapurV1A.0970s0030, SapurV1A.0318s0070, SapurV1A.0239s0260, SapurV1A.0393s0120,
SapurV1A.0515s0010, SapurV1A.2357s0020, SapurV1A.0116s0060, SapurV1A.0047s0040, SapurV1A.0125s0560, SapurV1A.2897s0020, SapurV1A.5427s0010, SapurV1A.0008s0970, SapurV1A.1195s0060, SapurV1A.0059s0620, SapurV1A.0203s0040, SapurV1A.1070s0030, SapurV1A.0494s0100, SapurV1A.4862s0010, SapurV1A.0660s0040, SapurV1A.0060s0390, SapurV1A.0564s0020, SapurV1A.2368s0030, SapurV1A.0537s0180, SapurV1A.0348s0030, SapurV1A.0493s0270, SapurV1A.1680s0030, SapurV1A.0507s0100, SapurV1A.0048s0520, SapurV1A.0058s0250,
SapurV1A.0039s0710, SapurV1A.1289s0030, SapurV1A.0474s0090, SapurV1A.0060s0120, SapurV1A.0368s0130, SapurV1A.0995s0060, SapurV1A.0139s0410, SapurV1A.0524s0030, SapurV1A.1739s0070, SapurV1A.1311s0020, SapurV1A.0036s1090, SapurV1A.2352s0030, SapurV1A.0542s0010, SapurV1A.0387s0170, SapurV1A.4293s0010, SapurV1A.0056s0700, SapurV1A.0468s0300, SapurV1A.0404s0060, SapurV1A.1501s0040, SapurV1A.0643s0040, SapurV1A.0316s0120, SapurV1A.0105s0350, SapurV1A.0137s0130, SapurV1A.2774s0010, SapurV1A.0134s0180,
SapurV1A.0075s0230, SapurV1A.1962s0010, SapurV1A.0707s0080, SapurV1A.1429s0060, SapurV1A.2707s0010, SapurV1A.1313s0120, SapurV1A.0086s0310, SapurV1A.0468s0140, SapurV1A.1493s0070, SapurV1A.2248s0020, SapurV1A.0754s0030, SapurV1A.0749s0150, SapurV1A.0494s0120, SapurV1A.1719s0040, SapurV1A.2588s0020, SapurV1A.0357s0170, SapurV1A.0294s0230, SapurV1A.0348s0120, SapurV1A.0791s0130, SapurV1A.0174s0220, SapurV1A.0686s0010, SapurV1A.0647s0150, SapurV1A.0705s0160, SapurV1A.2259s0030, SapurV1A.0411s0270,
SapurV1A.0811s0120, SapurV1A.0811s0060, SapurV1A.1621s0010, SapurV1A.0458s0210, SapurV1A.0074s0130, SapurV1A.0029s0840, SapurV1A.0183s0240, SapurV1A.0220s0190, SapurV1A.2162s0020, SapurV1A.2016s0020, SapurV1A.2641s0010, SapurV1A.0005s1170, SapurV1A.0078s0300, SapurV1A.0114s0160, SapurV1A.1759s0030, SapurV1A.0533s0230, SapurV1A.1105s0100, SapurV1A.2421s0040, SapurV1A.0005s1070, SapurV1A.0010s0210, SapurV1A.0072s0430, SapurV1A.0018s0320, SapurV1A.0361s0230, SapurV1A.0192s0230, SapurV1A.0212s0100,
SapurV1A.0954s0100, SapurV1A.1739s0060, SapurV1A.2754s0040, SapurV1A.0222s0090, SapurV1A.0394s0280, SapurV1A.0871s0010, SapurV1A.1597s0020, SapurV1A.0714s0010, SapurV1A.0444s0010, SapurV1A.0067s0240, SapurV1A.2163s0010, SapurV1A.0123s0160, SapurV1A.0156s0150, SapurV1A.0014s0310, SapurV1A.0042s0450, SapurV1A.0149s0200, SapurV1A.2841s0030, SapurV1A.1043s0020, SapurV1A.4200s0010, SapurV1A.0077s0410, SapurV1A.0172s0200, SapurV1A.0093s0630, SapurV1A.0017s0870, SapurV1A.0271s0020, SapurV1A.0003s0510,
SapurV1A.0043s0140, SapurV1A.1304s0100, SapurV1A.0037s0030, SapurV1A.0066s0370, SapurV1A.0024s0390, SapurV1A.0648s0130, SapurV1A.1081s0030, SapurV1A.0277s0020, SapurV1A.2581s0020, SapurV1A.1196s0070, SapurV1A.0152s0370, SapurV1A.0076s0250, SapurV1A.0226s0110, SapurV1A.0291s0200, SapurV1A.1165s0030, SapurV1A.0045s0030, SapurV1A.0163s0370, SapurV1A.0602s0030, SapurV1A.0677s0130, SapurV1A.0469s0010, SapurV1A.5138s0010, SapurV1A.0967s0020, SapurV1A.0307s0110, SapurV1A.0068s0430, SapurV1A.0106s0460,
SapurV1A.0524s0060, SapurV1A.1389s0070, SapurV1A.0237s0140, SapurV1A.0088s0480, SapurV1A.2529s0020, SapurV1A.1595s0050, SapurV1A.0163s0200, SapurV1A.0019s0770, SapurV1A.0294s0390, SapurV1A.0070s0180, SapurV1A.0642s0070, SapurV1A.0512s0060, SapurV1A.0537s0160, SapurV1A.0001s0390, SapurV1A.1028s0030, SapurV1A.0128s0360, SapurV1A.0005s0230, SapurV1A.3015s0030, SapurV1A.0013s0410, SapurV1A.0876s0020, SapurV1A.0866s0040, SapurV1A.3176s0010, SapurV1A.0111s0380, SapurV1A.0502s0210, SapurV1A.0312s0030,
SapurV1A.0923s0070, SapurV1A.0085s0180, SapurV1A.0013s0960, SapurV1A.0096s0440, SapurV1A.2662s0030, SapurV1A.0348s0220, SapurV1A.0196s0240, SapurV1A.1154s0040, SapurV1A.0140s0290, SapurV1A.0028s0460, SapurV1A.0038s0660, SapurV1A.0237s0400, SapurV1A.0108s0030, SapurV1A.0161s0040, SapurV1A.1601s0040, SapurV1A.0534s0010, SapurV1A.1452s0050, SapurV1A.0070s0120, SapurV1A.0391s0220, SapurV1A.0948s0040, SapurV1A.0366s0110, SapurV1A.0022s0420, SapurV1A.0739s0140, SapurV1A.0643s0030, SapurV1A.0052s0770,
SapurV1A.0163s0190, SapurV1A.1433s0050, SapurV1A.0865s0140, SapurV1A.0154s0230, SapurV1A.0540s0130, SapurV1A.0128s0010, SapurV1A.0894s0010, SapurV1A.0302s0110, SapurV1A.0236s0270, SapurV1A.0342s0020, SapurV1A.3584s0010, SapurV1A.0136s0060, SapurV1A.0032s0430, SapurV1A.0031s0300, SapurV1A.0024s0050, SapurV1A.0231s0030, SapurV1A.1300s0060, SapurV1A.0330s0180, SapurV1A.0499s0160, SapurV1A.2132s0010, SapurV1A.0031s0280, SapurV1A.2489s0010, SapurV1A.0356s0200, SapurV1A.0801s0170, SapurV1A.0782s0060,
SapurV1A.1445s0080, SapurV1A.0043s0030, SapurV1A.0158s0430, SapurV1A.0081s0450, SapurV1A.0825s0150, SapurV1A.1156s0010, SapurV1A.0017s0920, SapurV1A.3069s0030, SapurV1A.0776s0010, SapurV1A.1820s0050, SapurV1A.0164s0300, SapurV1A.0356s0090, SapurV1A.3281s0020, SapurV1A.0029s0430, SapurV1A.0578s0150, SapurV1A.1744s0030, SapurV1A.0695s0040, SapurV1A.0010s1010, SapurV1A.6501s0010, SapurV1A.0072s0450, SapurV1A.0041s0190, SapurV1A.2740s0010, SapurV1A.0061s0020, SapurV1A.0036s1000, SapurV1A.0010s0690,
SapurV1A.1087s0100, SapurV1A.0089s0500, SapurV1A.0024s0010, SapurV1A.0384s0150, SapurV1A.2236s0020, SapurV1A.0956s0110, SapurV1A.1436s0040, SapurV1A.0690s0050, SapurV1A.1577s0050, SapurV1A.3693s0010, SapurV1A.0231s0100, SapurV1A.1445s0040, SapurV1A.0269s0270, SapurV1A.0001s2320, SapurV1A.1096s0080, SapurV1A.0361s0260, SapurV1A.0654s0110, SapurV1A.0029s0590, SapurV1A.0314s0280, SapurV1A.0720s0160, SapurV1A.0787s0110, SapurV1A.0009s1230, SapurV1A.0114s0020, SapurV1A.1194s0010, SapurV1A.0086s0020,
SapurV1A.0023s0920, SapurV1A.0295s0100, SapurV1A.0096s0360, SapurV1A.0825s0100, SapurV1A.0041s0050, SapurV1A.3852s0010, SapurV1A.0394s0080, SapurV1A.0067s0540, SapurV1A.0090s0100, SapurV1A.1187s0020, SapurV1A.0971s0110, SapurV1A.2621s0020, SapurV1A.0256s0250, SapurV1A.1301s0090, SapurV1A.0529s0010, SapurV1A.0391s0240, SapurV1A.0423s0120, SapurV1A.0728s0230, SapurV1A.0152s0520, SapurV1A.0676s0060, SapurV1A.0367s0010, SapurV1A.0004s0590, SapurV1A.2325s0030, SapurV1A.0084s0510, SapurV1A.5107s0020,
SapurV1A.0463s0160, SapurV1A.1667s0020, SapurV1A.1221s0110, SapurV1A.0506s0140, SapurV1A.0114s0260, SapurV1A.0424s0010, SapurV1A.0324s0170, SapurV1A.0084s0470, SapurV1A.0302s0020, SapurV1A.0617s0060, SapurV1A.0059s0460, SapurV1A.0023s0040, SapurV1A.0949s0070, SapurV1A.1042s0050, SapurV1A.0086s0090, SapurV1A.0588s0160, SapurV1A.0206s0380, SapurV1A.0053s0420, SapurV1A.0056s0620, SapurV1A.0470s0240, SapurV1A.1095s0020, SapurV1A.0245s0170, SapurV1A.2675s0010, SapurV1A.3847s0010, SapurV1A.0213s0250,
SapurV1A.1694s0020, SapurV1A.0525s0130, SapurV1A.0180s0370, SapurV1A.1573s0070, SapurV1A.0070s0920, SapurV1A.0389s0150, SapurV1A.0595s0120, SapurV1A.0264s0370, SapurV1A.0930s0150, SapurV1A.1360s0100, SapurV1A.0148s0060, SapurV1A.0089s0520, SapurV1A.0055s0140, SapurV1A.0652s0070, SapurV1A.0020s0240, SapurV1A.0722s0130, SapurV1A.1007s0040, SapurV1A.0495s0050, SapurV1A.0252s0140, SapurV1A.0436s0040, SapurV1A.0690s0190, SapurV1A.4388s0010, SapurV1A.0153s0150, SapurV1A.1633s0030, SapurV1A.0765s0080,
SapurV1A.5672s0010, SapurV1A.0468s0090, SapurV1A.1668s0050, SapurV1A.0552s0050, SapurV1A.0216s0280, SapurV1A.0147s0290, SapurV1A.1182s0010, SapurV1A.0259s0060, SapurV1A.0016s1170, SapurV1A.0147s0030, SapurV1A.0173s0240, SapurV1A.0243s0460, SapurV1A.3567s0030, SapurV1A.4006s0010, SapurV1A.0746s0090, SapurV1A.0466s0110, SapurV1A.0403s0200, SapurV1A.0164s0020, SapurV1A.0587s0160, SapurV1A.0122s0560, SapurV1A.0089s0410, SapurV1A.0647s0040, SapurV1A.0001s2160, SapurV1A.0202s0040, SapurV1A.0341s0040,
SapurV1A.1124s0160, SapurV1A.0921s0080, SapurV1A.3765s0010, SapurV1A.2041s0030, SapurV1A.2548s0020, SapurV1A.1543s0020, SapurV1A.0033s0600, SapurV1A.1459s0050, SapurV1A.0139s0080, SapurV1A.0073s0030, SapurV1A.0302s0120, SapurV1A.6877s0010, SapurV1A.0210s0040, SapurV1A.1223s0060, SapurV1A.1207s0050, SapurV1A.0968s0050, SapurV1A.0039s0250, SapurV1A.0344s0310, SapurV1A.0055s0360, SapurV1A.0346s0100, SapurV1A.0127s0230, SapurV1A.1437s0020, SapurV1A.0198s0140, SapurV1A.0030s0440, SapurV1A.0191s0170,
SapurV1A.0288s0150, SapurV1A.0177s0170, SapurV1A.0523s0220, SapurV1A.0203s0160, SapurV1A.0677s0120, SapurV1A.0699s0260, SapurV1A.0163s0390, SapurV1A.2510s0010, SapurV1A.4021s0020, SapurV1A.1192s0010, SapurV1A.1477s0050, SapurV1A.0099s0270, SapurV1A.0006s1190, SapurV1A.0363s0160, SapurV1A.0275s0170, SapurV1A.1024s0020, SapurV1A.1030s0090, SapurV1A.0537s0070, SapurV1A.3428s0010, SapurV1A.0323s0180, SapurV1A.0277s0170, SapurV1A.0008s0580, SapurV1A.1138s0080, SapurV1A.1355s0110, SapurV1A.0096s0370,
SapurV1A.0188s0540, SapurV1A.1125s0040, SapurV1A.0033s0380, SapurV1A.6011s0010, SapurV1A.4356s0010, SapurV1A.0311s0290, SapurV1A.0607s0160, SapurV1A.0155s0370, SapurV1A.0459s0120, SapurV1A.1404s0030, SapurV1A.0739s0030, SapurV1A.0751s0060, SapurV1A.0120s0110, SapurV1A.1568s0060, SapurV1A.0289s0210, SapurV1A.0768s0030, SapurV1A.0346s0030, SapurV1A.0707s0110, SapurV1A.1888s0030, SapurV1A.0899s0170, SapurV1A.0533s0270, SapurV1A.0640s0010, SapurV1A.1725s0030, SapurV1A.0083s0520, SapurV1A.0367s0140,
SapurV1A.0469s0130, SapurV1A.1666s0050, SapurV1A.0341s0110, SapurV1A.0345s0180, SapurV1A.3517s0030, SapurV1A.0216s0260, SapurV1A.0019s1050, SapurV1A.1073s0040, SapurV1A.0147s0410, SapurV1A.0670s0030, SapurV1A.0216s0210, SapurV1A.5492s0010, SapurV1A.0226s0010, SapurV1A.1550s0020, SapurV1A.0721s0040, SapurV1A.0154s0170, SapurV1A.0756s0070, SapurV1A.0009s1220, SapurV1A.0587s0010, SapurV1A.0136s0110, SapurV1A.0773s0060, SapurV1A.1124s0100, SapurV1A.1528s0020, SapurV1A.1603s0030, SapurV1A.1327s0020,
SapurV1A.0588s0040, SapurV1A.0152s0500, SapurV1A.1330s0030, SapurV1A.2286s0020, SapurV1A.1780s0010, SapurV1A.0119s0190, SapurV1A.0419s0270, SapurV1A.1518s0030, SapurV1A.0550s0180, SapurV1A.0878s0130, SapurV1A.0250s0260, SapurV1A.0167s0440, SapurV1A.0094s0180, SapurV1A.0168s0050, SapurV1A.0596s0170, SapurV1A.0263s0200, SapurV1A.0321s0080, SapurV1A.0425s0120, SapurV1A.0449s0290, SapurV1A.0254s0210, SapurV1A.0658s0050, SapurV1A.0347s0240, SapurV1A.0925s0080, SapurV1A.3640s0010, SapurV1A.0383s0060,
SapurV1A.0228s0180, SapurV1A.0618s0020, SapurV1A.0727s0010, SapurV1A.0978s0040, SapurV1A.5331s0010, SapurV1A.0142s0310, SapurV1A.0454s0090, SapurV1A.2815s0020, SapurV1A.0348s0040, SapurV1A.0352s0090, SapurV1A.0187s0070, SapurV1A.0009s1050, SapurV1A.0185s0010, SapurV1A.0226s0360, SapurV1A.0266s0220, SapurV1A.1493s0020, SapurV1A.0036s0570, SapurV1A.1095s0010, SapurV1A.1797s0020, SapurV1A.0398s0300, SapurV1A.0810s0190, SapurV1A.0801s0140, SapurV1A.0379s0300, SapurV1A.0001s0330, SapurV1A.0071s0340,
SapurV1A.0451s0280, SapurV1A.0055s0170, SapurV1A.2183s0040, SapurV1A.4162s0010, SapurV1A.1463s0070, SapurV1A.0658s0030, SapurV1A.0379s0310, SapurV1A.0115s0050, SapurV1A.0002s1250, SapurV1A.0607s0220, SapurV1A.0095s0040, SapurV1A.0127s0220, SapurV1A.0750s0140, SapurV1A.0071s0240, SapurV1A.0407s0040, SapurV1A.2497s0010, SapurV1A.0346s0050, SapurV1A.0022s0700, SapurV1A.0190s0110, SapurV1A.0784s0080, SapurV1A.0166s0390, SapurV1A.0499s0200, SapurV1A.1211s0090, SapurV1A.0396s0180, SapurV1A.7810s0010,
SapurV1A.0550s0280, SapurV1A.0009s0700, SapurV1A.0762s0120, SapurV1A.0083s0280, SapurV1A.0186s0400, SapurV1A.0272s0130, SapurV1A.2290s0020, SapurV1A.6656s0010, SapurV1A.1655s0050, SapurV1A.1164s0110, SapurV1A.1258s0110, SapurV1A.0076s0590, SapurV1A.0338s0040, SapurV1A.0354s0210, SapurV1A.4137s0020, SapurV1A.1656s0020, SapurV1A.1089s0050, SapurV1A.0878s0120, SapurV1A.0715s0060, SapurV1A.0164s0310, SapurV1A.2968s0010, SapurV1A.0173s0070, SapurV1A.1659s0010, SapurV1A.0063s0360, SapurV1A.0324s0250,
SapurV1A.0521s0150, SapurV1A.1324s0060, SapurV1A.0080s0310, SapurV1A.0679s0100, SapurV1A.0534s0290, SapurV1A.0215s0420, SapurV1A.0089s0110, SapurV1A.4828s0010, SapurV1A.0023s1000, SapurV1A.0155s0360, SapurV1A.0013s0010, SapurV1A.1927s0020, SapurV1A.0896s0010, SapurV1A.0111s0250, SapurV1A.2292s0060, SapurV1A.0377s0140, SapurV1A.0283s0310, SapurV1A.0805s0130, SapurV1A.0001s1870, SapurV1A.3578s0010, SapurV1A.2114s0020, SapurV1A.0649s0140, SapurV1A.2841s0020, SapurV1A.0492s0220, SapurV1A.3719s0020,
SapurV1A.0996s0020, SapurV1A.0594s0050, SapurV1A.0057s0380, SapurV1A.0243s0150, SapurV1A.0688s0010, SapurV1A.0266s0200, SapurV1A.1030s0030, SapurV1A.0042s0390, SapurV1A.0449s0300, SapurV1A.0125s0060, SapurV1A.0021s0590, SapurV1A.0056s0660, SapurV1A.2256s0030, SapurV1A.3672s0020, SapurV1A.0828s0040, SapurV1A.0039s0500, SapurV1A.0615s0300, SapurV1A.0243s0260, SapurV1A.0384s0290, SapurV1A.1165s0040, SapurV1A.2815s0010, SapurV1A.0456s0300, SapurV1A.0032s0700, SapurV1A.1729s0050, SapurV1A.0407s0060,
SapurV1A.0501s0060, SapurV1A.0782s0020, SapurV1A.0197s0200, SapurV1A.0215s0440, SapurV1A.1142s0050, SapurV1A.0026s0190, SapurV1A.1545s0070, SapurV1A.0182s0090, SapurV1A.4388s0020, SapurV1A.0052s0280, SapurV1A.3517s0020, SapurV1A.0510s0200, SapurV1A.0117s0490, SapurV1A.0909s0120, SapurV1A.5012s0010, SapurV1A.0019s1060, SapurV1A.0058s0640, SapurV1A.0027s0900, SapurV1A.0004s0880, SapurV1A.2327s0010, SapurV1A.1408s0080, SapurV1A.0203s0170, SapurV1A.1492s0040, SapurV1A.4008s0010, SapurV1A.0048s0010,
SapurV1A.0650s0080, SapurV1A.0047s0260, SapurV1A.0023s0100, SapurV1A.0450s0100, SapurV1A.0463s0150, SapurV1A.0044s0040, SapurV1A.0034s0570, SapurV1A.0261s0280, SapurV1A.0151s0190, SapurV1A.1156s0150, SapurV1A.2273s0040, SapurV1A.0090s0010, SapurV1A.0186s0580, SapurV1A.0398s0280, SapurV1A.0067s0110, SapurV1A.1625s0050, SapurV1A.1383s0130, SapurV1A.0345s0290, SapurV1A.0022s0450, SapurV1A.0544s0250, SapurV1A.1496s0020, SapurV1A.0632s0040, SapurV1A.0774s0070, SapurV1A.1472s0060, SapurV1A.0021s0970,
SapurV1A.0071s0410, SapurV1A.0027s0870, SapurV1A.0025s0280, SapurV1A.0169s0240, SapurV1A.0203s0260, SapurV1A.1458s0010, SapurV1A.0083s0410, SapurV1A.0754s0050, SapurV1A.1066s0060, SapurV1A.0662s0190, SapurV1A.1380s0050, SapurV1A.0332s0130, SapurV1A.0239s0300, SapurV1A.3019s0010, SapurV1A.0956s0060, SapurV1A.0134s0390, SapurV1A.0660s0170, SapurV1A.0218s0310, SapurV1A.0004s0480, SapurV1A.0971s0070, SapurV1A.0368s0390, SapurV1A.0077s0170, SapurV1A.0391s0200, SapurV1A.0273s0040, SapurV1A.0059s0360,
SapurV1A.0764s0020, SapurV1A.1374s0030, SapurV1A.0154s0130, SapurV1A.0161s0020, SapurV1A.0078s0060, SapurV1A.1009s0090, SapurV1A.0022s0470, SapurV1A.0519s0130, SapurV1A.0471s0040, SapurV1A.0976s0060, SapurV1A.0099s0100, SapurV1A.0159s0310, SapurV1A.0164s0450, SapurV1A.0773s0090, SapurV1A.0135s0460, SapurV1A.0264s0480, SapurV1A.0104s0420, SapurV1A.0215s0310, SapurV1A.1327s0100, SapurV1A.0081s0720, SapurV1A.0165s0040, SapurV1A.0223s0190, SapurV1A.0963s0070, SapurV1A.3707s0010, SapurV1A.0761s0100,
SapurV1A.0001s2960, SapurV1A.1530s0040, SapurV1A.0031s0430, SapurV1A.0723s0060, SapurV1A.0456s0090, SapurV1A.0040s0030, SapurV1A.0149s0560, SapurV1A.0082s0170, SapurV1A.4072s0010, SapurV1A.2292s0040, SapurV1A.0304s0290, SapurV1A.0388s0220, SapurV1A.2053s0010, SapurV1A.0493s0290, SapurV1A.0205s0410, SapurV1A.1947s0010, SapurV1A.0016s1110, SapurV1A.0799s0050, SapurV1A.0501s0160, SapurV1A.0779s0190, SapurV1A.0750s0070, SapurV1A.3693s0020, SapurV1A.0117s0030, SapurV1A.0091s0380, SapurV1A.0007s0530,
SapurV1A.0070s0380, SapurV1A.0030s0260, SapurV1A.0047s0150, SapurV1A.0507s0090, SapurV1A.0635s0150, SapurV1A.1396s0040, SapurV1A.2253s0020, SapurV1A.1023s0060, SapurV1A.0078s0050, SapurV1A.0225s0130, SapurV1A.0128s0380, SapurV1A.1798s0020, SapurV1A.0796s0160, SapurV1A.0166s0120, SapurV1A.0047s0470, SapurV1A.0216s0180, SapurV1A.0698s0080, SapurV1A.0305s0130, SapurV1A.0124s0300, SapurV1A.1496s0100, SapurV1A.0024s0890, SapurV1A.0008s0020, SapurV1A.1092s0100, SapurV1A.2376s0020, SapurV1A.0226s0120,
SapurV1A.0011s0510, SapurV1A.0049s0060, SapurV1A.0173s0010, SapurV1A.1761s0010, SapurV1A.0097s0030, SapurV1A.0820s0040, SapurV1A.0220s0520, SapurV1A.1741s0020, SapurV1A.0010s0900, SapurV1A.0123s0340, SapurV1A.0276s0120, SapurV1A.0136s0430, SapurV1A.0603s0030, SapurV1A.0430s0100, SapurV1A.1057s0010, SapurV1A.0620s0040, SapurV1A.0660s0160, SapurV1A.0154s0220, SapurV1A.0087s0220, SapurV1A.0952s0030, SapurV1A.0298s0110, SapurV1A.0373s0010, SapurV1A.2187s0040, SapurV1A.0302s0200, SapurV1A.0215s0030,
SapurV1A.0043s0650, SapurV1A.0136s0460, SapurV1A.0155s0040, SapurV1A.1594s0030, SapurV1A.0510s0170, SapurV1A.2108s0030, SapurV1A.2173s0020, SapurV1A.0130s0210, SapurV1A.0671s0100, SapurV1A.0796s0040, SapurV1A.0004s0580, SapurV1A.0190s0100, SapurV1A.4668s0010, SapurV1A.0751s0010, SapurV1A.2617s0010, SapurV1A.0452s0080, SapurV1A.1496s0050, SapurV1A.0250s0360, SapurV1A.0140s0070, SapurV1A.4236s0010, SapurV1A.0053s0470, SapurV1A.0377s0030, SapurV1A.0361s0190, SapurV1A.0306s0360, SapurV1A.2325s0040,
SapurV1A.0085s0310, SapurV1A.0017s1010, SapurV1A.0494s0040, SapurV1A.0354s0240, SapurV1A.0259s0020, SapurV1A.2742s0030, SapurV1A.0124s0140, SapurV1A.0053s0180, SapurV1A.0159s0300, SapurV1A.0001s2170, SapurV1A.0104s0340, SapurV1A.0667s0230, SapurV1A.1975s0040, SapurV1A.0169s0030, SapurV1A.1024s0030, SapurV1A.0679s0140, SapurV1A.1226s0040, SapurV1A.0325s0050, SapurV1A.0307s0160, SapurV1A.0435s0020, SapurV1A.2368s0040, SapurV1A.0387s0230, SapurV1A.0133s0360, SapurV1A.0575s0050, SapurV1A.0198s0020,
SapurV1A.0003s0200, SapurV1A.1145s0070, SapurV1A.0570s0020, SapurV1A.0459s0130, SapurV1A.0005s1180, SapurV1A.1068s0110, SapurV1A.0074s0160, SapurV1A.1577s0060, SapurV1A.0235s0180, SapurV1A.0598s0060, SapurV1A.0267s0150, SapurV1A.0041s0160, SapurV1A.0449s0230, SapurV1A.7809s0010, SapurV1A.0132s0020, SapurV1A.2129s0020, SapurV1A.0281s0070, SapurV1A.0588s0190, SapurV1A.0007s0180, SapurV1A.1494s0020, SapurV1A.4879s0010, SapurV1A.1308s0040, SapurV1A.0420s0150, SapurV1A.2421s0060, SapurV1A.0959s0020,
SapurV1A.0020s0360, SapurV1A.0001s2180, SapurV1A.0264s0080, SapurV1A.2443s0040, SapurV1A.0032s0510, SapurV1A.0676s0120, SapurV1A.0080s0030, SapurV1A.2273s0050, SapurV1A.0696s0060, SapurV1A.0034s0250, SapurV1A.0087s0300, SapurV1A.0616s0010, SapurV1A.0310s0050, SapurV1A.1105s0130, SapurV1A.0043s0300, SapurV1A.2183s0050, SapurV1A.0003s0700, SapurV1A.1440s0050, SapurV1A.0025s0020, SapurV1A.0468s0200, SapurV1A.0087s0170, SapurV1A.3819s0010, SapurV1A.0936s0020, SapurV1A.0525s0100, SapurV1A.0093s0340,
SapurV1A.0398s0030, SapurV1A.1834s0020, SapurV1A.0134s0360, SapurV1A.0040s0570, SapurV1A.0041s0580, SapurV1A.0003s0120, SapurV1A.0762s0110, SapurV1A.2332s0040, SapurV1A.2589s0010, SapurV1A.1207s0010, SapurV1A.2754s0010, SapurV1A.0120s0430, SapurV1A.0495s0010, SapurV1A.0458s0030, SapurV1A.0857s0050, SapurV1A.0203s0290, SapurV1A.0023s0910, SapurV1A.0368s0180, SapurV1A.0829s0080, SapurV1A.0510s0140, SapurV1A.0577s0230, SapurV1A.0137s0100, SapurV1A.0698s0070, SapurV1A.2412s0040, SapurV1A.0262s0150,
SapurV1A.0020s0430, SapurV1A.0795s0100, SapurV1A.0050s0410, SapurV1A.0453s0010
